A KEGG organism pathway
Organism: Staphylococcus cohnii (Prokaryotes > Bacteria > Bacilli > Staphylococcus)
The steps and any description are KEGG's general ones. This genome's genes are matched to them by orthology.
Only part of this genome's gene assignments is listed here.

Reactions:
Pyruvate + L-Aspartate 4-semialdehyde => (2S,4S)-4-Hydroxy-2,3,4,5-tetrahydrodipicolinate. L-Aspartate 4-semialdehyde + Pyruvate <=> (2S,4S)-4-Hydroxy-2,3,4,5-tetrahydrodipicolinate + H2O (R10147, EC 4.3.3.7). Catalysed by 4-hydroxy-tetrahydrodipicolinate synthase: BZ166_02820.
(2S,4S)-4-Hydroxy-2,3,4,5-tetrahydrodipicolinate => 2,3,4,5-Tetrahydrodipicolinate. 2,3,4,5-Tetrahydrodipicolinate + NAD+ + H2O <=> (2S,4S)-4-Hydroxy-2,3,4,5-tetrahydrodipicolinate + NADH + H+ (R04198, EC 1.17.1.8). Catalysed by 4-hydroxy-tetrahydrodipicolinate reductase: BZ166_11345.
(2S,4S)-4-Hydroxy-2,3,4,5-tetrahydrodipicolinate => 2,3,4,5-Tetrahydrodipicolinate. 2,3,4,5-Tetrahydrodipicolinate + NADP+ + H2O <=> (2S,4S)-4-Hydroxy-2,3,4,5-tetrahydrodipicolinate + NADPH + H+ (R04199, EC 1.17.1.8). Catalysed by 4-hydroxy-tetrahydrodipicolinate reductase: BZ166_11345.

Name of this pathway: Monobactam biosynthesis - Staphylococcus cohnii
KEGG pathway scoh00261
Class: Metabolism > Biosynthesis of other secondary metabolites

Monobactams are beta-lactam antibiotics containing a monocyclic beta-lactam nucleus, which is structurally different from penicillin and cephalosporin core structures with another fused ring. This diagram shows biosynthesis of nocardicin A, a naturally occurring monobactam, via the pentapeptide formed by condensation of L-4-hydroxyphenylglycine (L-pHPG), L-arginine and L-serine. Other naturally occurring monobactams are also shown but the biosynthetic pathway is not yet fully characterized. Sulfazecin and other 3-aminomonobactamic acid derivatives are derived from serine or threonine, and tabtoxinine-beta-lactam is a phytotoxin. Aztreonam, a synthetic monobactam originally isolated as SQ 26,180 from Chromobacterium violaceum, is the first clinically used monobactam.
